Organism: Bacillus subtilis. Proteins placed by automatic annotation (unreviewed entries).

Other members. Genes: O07078

Pathway: L-arabinan degradation (glycan metabolism) in Bacillus subtilis.
